UMP biosynthesis via de novo pathway in Amphritea opalescens

Class: Pyrimidine metabolism. Proteins placed by automatic annotation (unreviewed entries).

Sub-pathway: (S)-dihydroorotate from bicarbonate
Step 1 of 3: carbamoyl-phosphate synthase (glutamine-hydrolyzing) (EC 6.3.5.5); glutaminase (EC 3.5.1.2). Genes: carA (EH243_16400, A0A430KMJ1)
  hydrogencarbonate + L-glutamine + 2 ATP + H2O = carbamoyl phosphate + L-glutamate + 2 ADP + phosphate + 2 H(+) [RHEA:18633]
  L-glutamine + H2O = L-glutamate + NH4(+) [RHEA:15889]
Step 1 of 3: carbamoyl-phosphate synthase (glutamine-hydrolyzing) (EC 6.3.5.5); carbamoyl-phosphate synthase (ammonia) (EC 6.3.4.16). Genes: carB (EH243_16395, A0A430KMG3)
  hydrogencarbonate + L-glutamine + 2 ATP + H2O = carbamoyl phosphate + L-glutamate + 2 ADP + phosphate + 2 H(+) [RHEA:18633]
  hydrogencarbonate + NH4(+) + 2 ATP = carbamoyl phosphate + 2 ADP + phosphate + 2 H(+) [RHEA:18029]
Step 2 of 3: aspartate carbamoyltransferase (EC 2.1.3.2). Genes: pyrB (EH243_03035, A0A430KV19)
  carbamoyl phosphate + L-aspartate = N-carbamoyl-L-aspartate + phosphate + H(+) [RHEA:20013]
Step 3 of 3: dihydroorotase (EC 3.5.2.3). Genes: pyrC (EH243_17020, A0A430KM21)
  (S)-dihydroorotate + H2O = N-carbamoyl-L-aspartate + H(+) [RHEA:24296]

Sub-pathway: orotate from (S)-dihydroorotate (quinone route)
Step 1 of 1: dihydroorotate dehydrogenase (quinone) (EC 1.3.5.2). Genes: pyrD (EH243_07475, A0A430KSH4)
  (S)-dihydroorotate + a quinone = orotate + a quinol [RHEA:30187]

Sub-pathway: UMP from orotate
Step 1 of 2: orotate phosphoribosyltransferase (EC 2.4.2.10). Genes: pyrE (EH243_17150, A0A430KLS5)
  orotidine 5'-phosphate + diphosphate = orotate + 5-phospho-alpha-D-ribose 1-diphosphate [RHEA:10380]
Step 2 of 2: orotidine-5'-phosphate decarboxylase (EC 4.1.1.23). Genes: pyrF (EH243_13895, A0A430KNV0)
  orotidine 5'-phosphate + H(+) = UMP + CO2 [RHEA:11596]
